Organism: Trifolium pratense
Source: MapMan bin assignment (PLAZA 5.0)

Plastidial SUF system (16):
TPR.G17447, TPR.G2150, TPR.G2175, TPR.G2179, TPR.G23092, TPR.G25446, TPR.G27227, TPR.G30220, TPR.G30544, TPR.G31450, TPR.G37491, TPR.G39070, TPR.G4072, TPR.G7828, TPR.G8526, TPR.G9244

Mitochondrial ISC system (21):
TPR.G16895, TPR.G15393, TPR.G15395, TPR.G18583, TPR.G957, TPR.G9901, TPR.G25318, TPR.G14598, TPR.G34242, TPR.G28859, TPR.G21244, TPR.G10412, TPR.G9101, TPR.G8739, TPR.G7847, TPR.G214, TPR.G33439, TPR.G23489, TPR.G9053, TPR.G32642, TPR.G4681

Cytosolic CIA system (11):
TPR.G18837 TPR.G9733 TPR.G32324 TPR.G18859 TPR.G19532 TPR.G19456 TPR.G19472 TPR.G22284 TPR.G6596 TPR.G32192 TPR.G13098

Plastid-to-cytosol transfer (1):
TPR.G27717

MapMan bin: Coenzyme metabolism > iron-sulfur cluster assembly machinery
Identifier: 7.11
Parent bin: Coenzyme metabolism
Child terms with annotated genes: Coenzyme metabolism > iron-sulfur cluster assembly machinery > plastidial SUF system (16); Coenzyme metabolism > iron-sulfur cluster assembly machinery > mitochondrial ISC system (21); Coenzyme metabolism > iron-sulfur cluster assembly machinery > cytosolic CIA system (11); Coenzyme metabolism > iron-sulfur cluster assembly machinery > plastid-to-cytosol iron-sulfur cluster transfer (1)
